A KEGG organism pathway
Organism: Sphingomonas paucimobilis (Prokaryotes > Bacteria > Alphaproteobacteria > Sphingomonas)
Derived from the reference map by orthology, which does not show that the pathway is active here.

[Reaction sequence 1 (genes listed for only part of it)]
(1) Phenylacetic acid => Phenylacetyl-CoA. ATP + Phenylacetic acid + CoA <=> AMP + Diphosphate + Phenylacetyl-CoA (R02539, EC 6.2.1.30). Catalysed by phenylacetate-CoA ligase: DRN02_010905.
(2) Phenylacetyl-CoA => 2-(1,2-Epoxy-1,2-dihydrophenyl)acetyl-CoA. Phenylacetyl-CoA + Oxygen + NADPH + H+ <=> 2-(1,2-Epoxy-1,2-dihydrophenyl)acetyl-CoA + H2O + NADP+ (R09838, EC 1.14.13.149). Catalysed by ring-1,2-phenylacetyl-CoA epoxidase subunit PaaA: DRN02_010935; ring-1,2-phenylacetyl-CoA epoxidase subunit PaaB: DRN02_010940; ring-1,2-phenylacetyl-CoA epoxidase subunit PaaC: paaI (DRN02_010945); ring-1,2-phenylacetyl-CoA epoxidase subunit PaaD: paaJ (DRN02_010950); ring-1,2-phenylacetyl-CoA epoxidase subunit PaaE: paaK (DRN02_010955).
(3) 2-(1,2-Epoxy-1,2-dihydrophenyl)acetyl-CoA <=> 2-Oxepin-2(3H)-ylideneacetyl-CoA (R09837, EC 5.3.3.18). Catalysed by 2-(1,2-epoxy-1,2-dihydrophenyl)acetyl-CoA isomerase: DRN02_010915, DRN02_016135.
(4) 2-Oxepin-2(3H)-ylideneacetyl-CoA => 3-Oxo-5,6-dehydrosuberyl-CoA semialdehyde. 2-Oxepin-2(3H)-ylideneacetyl-CoA + H2O <=> 3-Oxo-5,6-dehydrosuberyl-CoA semialdehyde (R09836, EC 3.3.2.12). Catalysed by oxepin-CoA hydrolase / 3-oxo-5,6-dehydrosuberyl-CoA semialdehyde dehydrogenase: paaZ (DRN02_010910).
(5) 3-Oxo-5,6-dehydrosuberyl-CoA semialdehyde => 3-Oxo-5,6-dehydrosuberyl-CoA. 3-Oxo-5,6-dehydrosuberyl-CoA semialdehyde + NADP+ + H2O <=> 3-Oxo-5,6-dehydrosuberyl-CoA + NADPH + H+ (R09820, EC 1.2.1.91). Catalysed by oxepin-CoA hydrolase / 3-oxo-5,6-dehydrosuberyl-CoA semialdehyde dehydrogenase: paaZ.
(6) 3-Oxo-5,6-dehydrosuberyl-CoA => 5-Carboxy-2-pentenoyl-CoA. 3-Oxo-5,6-dehydrosuberyl-CoA + CoA <=> 5-Carboxy-2-pentenoyl-CoA + Acetyl-CoA (R09839, EC 2.3.1.223). Catalysed by 2-(1,2-epoxy-1,2-dihydrophenyl)acetyl-CoA isomerase: DRN02_010915, DRN02_016135.
(7) 5-Carboxy-2-pentenoyl-CoA => (3S)-3-Hydroxyadipyl-CoA. 5-Carboxy-2-pentenoyl-CoA + H2O <=> (3S)-3-Hydroxyadipyl-CoA (R06942, EC 4.2.1.17). Catalysed by enoyl-CoA hydratase: DRN02_010065.
(8) (3S)-3-Hydroxyadipyl-CoA => 3-Oxoadipyl-CoA. (3S)-3-Hydroxyadipyl-CoA + NAD+ <=> 3-Oxoadipyl-CoA + NADH + H+ (R06941, EC 1.1.1.157). Catalysed by 3-hydroxybutyryl-CoA dehydrogenase: DRN02_010920, DRN02_013165.
(9) 3-Oxoadipyl-CoA => Succinyl-CoA. Reaction R00829. No gene is listed for this step.

[Further reactions]
* trans-Cinnamate => cis-3-(3-Carboxyethenyl)-3,5-cyclohexadiene-1,2-diol. trans-Cinnamate + Oxygen + NADH + H+ <=> cis-3-(3-Carboxyethenyl)-3,5-cyclohexadiene-1,2-diol + NAD+ (R06783, EC 1.14.12.19). Catalysed by 3-phenylpropionate/trans-cinnamate dioxygenase ferredoxin reductase component: DRN02_006290.
* 2-Hydroxy-2,4-pentadienoate => 4-Hydroxy-2-oxopentanoate. 2-Hydroxy-2,4-pentadienoate + H2O <=> 4-Hydroxy-2-oxopentanoate (R02601, EC 4.2.1.80). Catalysed by 2-keto-4-pentenoate hydratase: DRN02_014185.
* Phenylpropanoate => cis-3-(Carboxy-ethyl)-3,5-cyclo-hexadiene-1,2-diol. Phenylpropanoate + Oxygen + NADH + H+ <=> cis-3-(Carboxy-ethyl)-3,5-cyclo-hexadiene-1,2-diol + NAD+ (R06782, EC 1.14.12.19). Catalysed by 3-phenylpropionate/trans-cinnamate dioxygenase ferredoxin reductase component: DRN02_006290.
* Phenylacetyl-CoA => Phenylacetic acid. Phenylacetyl-CoA + H2O <=> Phenylacetic acid + CoA (R09840, EC 3.1.2.-). Catalysed by acyl-CoA thioesterase: paaI (DRN02_010925).
* Phenylpyruvate <=> L-Phenylalanine. L-Phenylalanine + 2-Oxoglutarate <=> Phenylpyruvate + L-Glutamate (R00694, EC 2.6.1.1, 2.6.1.57, 2.6.1.9). Catalysed by aspartate aminotransferase: DRN02_013750; histidinol-phosphate aminotransferase: DRN02_004575, DRN02_013035; aromatic-amino-acid transaminase: DRN02_002220.
* Phenylpyruvate => 2-Hydroxyphenylacetate. Phenylpyruvate + Oxygen <=> 2-Hydroxyphenylacetate + CO2 (R01372, EC 1.13.11.27). Catalysed by 4-hydroxyphenylpyruvate dioxygenase: hppD (DRN02_002785).
* Phenylacetaldehyde <=> Phenylacetic acid. Phenylacetaldehyde + NAD+ + H2O <=> Phenylacetic acid + NADH + H+ (R02536, EC 1.2.1.39). Catalysed by phenylacetaldehyde dehydrogenase: DRN02_010895, DRN02_014190, DRN02_014320.
* L-Phenylalanine => 2-Phenylacetamide. L-Phenylalanine + Oxygen <=> 2-Phenylacetamide + CO2 (R00698, EC 1.11.1.21). Catalysed by catalase-peroxidase: katG (DRN02_000730), katG (DRN02_012865).
* Phenethylamine <=> Phenylacetaldehyde. Phenethylamine + Oxygen + H2O <=> Phenylacetaldehyde + Ammonia + Hydrogen peroxide (R02613, EC 1.4.3.4). Catalysed by monoamine oxidase: DRN02_006550.
* L-Phenylalanine => L-Tyrosine. Tetrahydrobiopterin + L-Phenylalanine + Oxygen <=> Dihydrobiopterin + L-Tyrosine + H2O (R01795, EC 1.14.16.1). Catalysed by phenylalanine-4-hydroxylase: DRN02_016220.

The pathway described above: Phenylalanine metabolism - Sphingomonas paucimobilis
KEGG pathway spau00360
Class: Metabolism > Amino acid metabolism
